Protein biosynthesis > translation initiation > Pre-Initiation Complex (PIC) module > eIF2 Met-tRNA binding factor activity > eIF2-GTP hydrolysis activating factor (eIF5)
Cucumis sativus L., MapMan bin assignment (PLAZA 5.0)

Identifier: 17.4.1.2.2
Parent bin: Protein biosynthesis > translation initiation > Pre-Initiation Complex (PIC) module > eIF2 Met-tRNA binding factor activity

Genes assigned to this bin (1):
- CsaV3_1G023010
